Hexose metabolism in Fodinibius roseus

Class: Carbohydrate metabolism. Proteins placed by automatic annotation (unreviewed entries).

Member: aldose 1-epimerase (EC 5.1.3.3). Genes: SAMN05443144_10270 (A0A1M4UL37), SAMN05443144_11126 (A0A1M5D8D7), SAMN05443144_12926 (A0A1M5K2L3)
  alpha-D-glucose = beta-D-glucose [RHEA:10264]
